Organism: Chondrus crispus
Source: MapMan bin assignment (Mercator4 X4, Ensembl Plants 39)

Microtubular network (8):
- CHC_T00004301001 (hypothetical protein)
- CHC_T00008366001 (gamma-tubulin)
- CHC_T00008699001 (alpha-tubulin)
- CHC_T00008870001 (alpha-tubulin)
- CHC_T00008909001 (beta-tubulin)
- CHC_T00009001001 (Kinesin-like)
- CHC_T00009138001 (Kinesin-related protein)
- CHC_T00010157001 (Cytoplasmic dynein heavy chain)

Microfilament network (8):
CHC_T00000163001, CHC_T00000738001, CHC_T00004393001, CHC_T00006281001, CHC_T00007460001, CHC_T00008685001, CHC_T00008795001, CHC_T00008840001

Actin and tubulin folding (16):
CHC_T00000070001, CHC_T00000351001, CHC_T00000407001, CHC_T00001659001, CHC_T00003438001, CHC_T00003679001, CHC_T00003824001, CHC_T00004665001, CHC_T00005927001, CHC_T00006799001, CHC_T00006909001, CHC_T00007017001, CHC_T00007622001, CHC_T00007860001, CHC_T00008923001, CHC_T00010203001

MapMan bin: Cytoskeleton
Identifier: 20
Child terms with annotated genes: Cytoskeleton > microtubular network (8); Cytoskeleton > microfilament network (8); Cytoskeleton > actin and tubulin folding (16)
